# Lipid metabolism > glycerolipid biosynthesis > phosphatidylethanolamine > CDP-ethanolamine pathway > CTP:phosphorylethanolamine cytidylyltransferase

Organism: Tarenaya hassleriana
Source: MapMan bin assignment (PLAZA 5.0)

Genes assigned to this bin (1):
- THA.LOC104823342

Identifier: 5.2.4.1.3
Parent bin: Lipid metabolism > glycerolipid biosynthesis > phosphatidylethanolamine > CDP-ethanolamine pathway
